One subsystem of AGORA2 Subdoligranulum sp 4 3 54A2FAA, a genome-scale metabolic model of Subdoligranulum sp 4 3 54A2FAA, version 2.01: 10 reactions and 17 genes.

1. D-Fructose 1-Phosphate D-Glyceraldehyde-3-Phosphate-Lyase, EC 4.1.2.13
   D-Fructose 1-phosphate <-> Dihydroxyacetone phosphate + D-Glyceraldehyde  (cytosol)
   Genes: HMPREF1032_RS14270 or HMPREF1032_RS02320

2. Rhamnulose-1-phosphate aldolase, EC 4.1.2.19
   L-Rhamnulose 1-phosphate <-> Dihydroxyacetone phosphate + (S)-lactaldehyde  (cytosol)
   Genes: HMPREF1032_RS18775

3. Mannose-1-Phosphate Guanylyltransferase (GDP), EC 2.7.7.22
   GDP + H+ + D-Mannose 1-phosphate -> GDP-alpha-D-mannose(2-) + phosphate  (cytosol)
   Genes: HMPREF1032_RS07600

4. GDP-D-Mannose Dehydratase, EC 4.2.1.47
   GDP-alpha-D-mannose(2-) -> GDP-4-dehydro-6-deoxy-alpha-D-mannose(2-) + H2O  (cytosol)
   Genes: HMPREF1032_RS07585

5. Alpha-galactosidase (EC 3.2.1.22)
   H2O + mannotriose (beta-1,4) <-> D-Galactose + Melibiose  (cytosol)
   Genes: HMPREF1032_RS00650 or HMPREF1032_RS10875 or HMPREF1032_RS15545 or HMPREF1032_RS10865 or HMPREF1032_RS22250

6. Phosphomannomutase, EC 5.4.2.8
   D-Mannose 1-phosphate <-> D-Mannose 6-phosphate  (cytosol)
   Genes: HMPREF1032_RS07605 or HMPREF1032_RS06895

7. Mannose-6-Phosphate Isomerase, EC 5.3.1.8
   D-Mannose 6-phosphate <-> D-Fructose 6-phosphate  (cytosol)
   Genes: HMPREF1032_RS20510 or HMPREF1032_RS04740 or HMPREF1032_RS22285

8. L-rhamnose isomerase, EC 5.3.1.14
   L-Rhamnose <-> L-Rhamnulose  (cytosol)
   Genes: HMPREF1032_RS18780

9. D-Sorbitol Dehydrogenase (D-Fructose Producing), EC 1.1.1.14, 1.1.1.15
   NAD+ + D-glucitol -> D-Fructose + H+ + NADH  (cytosol)
   Genes: HMPREF1032_RS15895

10. Hexokinase (D-Fructose:ATP), EC 2.7.1.1, 2.7.1.4
   ATP + D-Fructose -> ADP + D-Fructose 6-phosphate + H+  (cytosol)

Subsystem: Fructose and mannose metabolism